Cobalamin transport and metabolism - Aquirhabdus parva
KEGG pathway mbah04980
Organism: Aquirhabdus parva (Prokaryotes > Bacteria > other Gammaproteobacteria > Aquirhabdus)
Genes are placed on KEGG's reference pathway by orthology. The organism may not use every step.
Class: Organismal Systems > Digestive system

[Interactions and regulation (reference wiring, genes placed by orthology)]
HYN46_03740 [MMAB] activates Cob(II)alamin by binding.

[Genes]
HYN46_03740: cob(I)yrinic acid a,c-diamide adenosyltransferase [K00798; EC 2.5.1.17]
HYN46_04205: methionine synthase [K00548; EC 2.1.1.13]
